A KEGG organism pathway
Organism: Mariniflexile rhizosphaerae (Prokaryotes > Bacteria > Bacteroidota > Mariniflexile)
Projected from a reference pathway through KEGG orthologs, so not all of it need apply to this organism.

## Reaction sequence 1 (genes listed for only part of it)
1. Acetyl-CoA + Oxaloacetate <=> Citrate. Citrate + CoA <=> Acetyl-CoA + H2O + Oxaloacetate (R00351, EC 2.3.3.1). Catalysed by citrate synthase: CJ739_458.
2. Citrate <=> cis-Aconitate. Citrate <=> cis-Aconitate + H2O (R01325, EC 4.2.1.3). Catalysed by aconitate hydratase 2 / 2-methylisocitrate dehydratase: CJ739_2884; aconitate hydratase A / 2-methylisocitrate dehydratase: CJ739_2885.
3. cis-Aconitate <=> Isocitrate. Isocitrate <=> cis-Aconitate + H2O (R01900, EC 4.2.1.3). Catalysed by aconitate hydratase 2 / 2-methylisocitrate dehydratase: CJ739_2884; aconitate hydratase A / 2-methylisocitrate dehydratase: CJ739_2885.
4. Isocitrate => Glyoxylate. Reaction R00479. No gene is listed for this step.
5. Acetyl-CoA + Glyoxylate => (S)-Malate. Reaction R00472 or R00473 then R10612. No gene is listed for this step.
6. (S)-Malate <=> Oxaloacetate. (S)-Malate + NAD+ <=> Oxaloacetate + NADH + H+ (R00342, EC 1.1.1.37). Catalysed by malate dehydrogenase: CJ739_2319.

## Reaction sequence 2 (genes listed for only part of it)
1. Propanoyl-CoA => (S)-Methylmalonyl-CoA. Reaction R01859. No gene is listed for this step.
2. (S)-Methylmalonyl-CoA => (R)-Methylmalonyl-CoA. (R)-Methylmalonyl-CoA <=> (S)-Methylmalonyl-CoA (R02765, EC 5.1.99.1). Catalysed by methylmalonyl-CoA/ethylmalonyl-CoA epimerase: CJ739_1590.
3. (R)-Methylmalonyl-CoA <=> Succinyl-CoA (R00833, EC 5.4.99.2). Catalysed by methylmalonyl-CoA mutase: CJ739_2362, CJ739_2364.

## Further reactions
Acetyl-CoA => Acetoacetyl-CoA. 2 Acetyl-CoA <=> CoA + Acetoacetyl-CoA (R00238, EC 2.3.1.9). Catalysed by acetyl-CoA C-acetyltransferase: CJ739_2955.
(2S)-Ethylmalonyl-CoA <=> (2R)-Ethylmalonyl-CoA (R09979, EC 5.1.99.1). Catalysed by methylmalonyl-CoA/ethylmalonyl-CoA epimerase: CJ739_1590.
Hydrogen peroxide => Oxygen. 2 Hydrogen peroxide <=> Oxygen + 2 H2O (R00009, EC 1.11.1.6). Catalysed by catalase: CJ739_211.
Glycine => L-Serine. 5,10-Methylenetetrahydrofolate + Glycine + H2O <=> Tetrahydrofolate + L-Serine (R00945, EC 2.1.2.1). Catalysed by glycine hydroxymethyltransferase: CJ739_3763.
Glycine => Ammonia. Glycine + Tetrahydrofolate + NAD+ <=> 5,10-Methylenetetrahydrofolate + Ammonia + CO2 + NADH + H+ (R01221, EC 1.4.1.27). Catalysed by glycine cleavage system P protein (glycine dehydrogenase): CJ739_837; dihydrolipoyl dehydrogenase: CJ739_2942, CJ739_3955; glycine cleavage system T protein (aminomethyltransferase): CJ739_3524; glycine cleavage system H protein: CJ739_1972.
L-Glutamate => L-Glutamine. ATP + L-Glutamate + Ammonia <=> ADP + Orthophosphate + L-Glutamine (R00253, EC 6.3.1.2). Catalysed by glutamine synthetase: CJ739_2771, CJ739_2772.
D-Glycerate => 2-Phospho-D-glycerate. D-Glycerate + ATP <=> 2-Phospho-D-glycerate + ADP (R08572, EC 2.7.1.165). Catalysed by glycerate 2-kinase: CJ739_1181.
Acetate => Acetyl-CoA. ATP + Acetate + CoA <=> AMP + Diphosphate + Acetyl-CoA (R00235, EC 6.2.1.1). Catalysed by acetyl-CoA synthetase: CJ739_3826.
4-Hydroxy-2-oxoglutarate <=> Pyruvate + Glyoxylate (R00470, EC 4.1.3.42). Catalysed by 2-dehydro-3-deoxyphosphogluconate aldolase / (4S)-4-hydroxy-2-oxoglutarate aldolase: CJ739_3065.
N-Formylderivatives => Formate. 10-Formyltetrahydrofolate + H2O <=> Formate + Tetrahydrofolate (R00944, EC 3.5.1.10). Catalysed by formyltetrahydrofolate deformylase: CJ739_2783.

The pathway described above: Glyoxylate and dicarboxylate metabolism - Mariniflexile rhizosphaerae
KEGG pathway marf00630
Class: Metabolism > Carbohydrate metabolism

## Modules complete in this genome
Glycine cleavage system (M00621)
